UDP-alpha-D-xylose biosynthesis in Saccharomonospora viridis DSM 43017

Class: Nucleotide-sugar biosynthesis. Proteins placed by automatic annotation (unreviewed entries).

Other members. Genes: Svir_11280 (C7MZ63)
